One subsystem of EMBL GEMs Jannaschia helgolandensis DSM 14858, a genome-scale metabolic model of Jannaschia helgolandensis DSM 14858: 3 reactions and 6 genes.
The model file names no subsystems; reactions are grouped by the subsystem or pathway that their identifiers have in BiGG, VMH, KEGG or MetaCyc, so a group may be only a fragment of its pathway.

1. Choline dehydrogenase, EC 1.1.1.1
   Choline + NAD+ → Betaine aldehyde + H+ + NADH  (cytosol)
   Genes: betA [WP_092761131_1] or BMY38_RS13290 [WP_092763587_1]

2. D amino acid oxidase, EC 1.4.3.3
   D-Alanine + H2O + O2 → Hydrogen peroxide + Ammonium + Pyruvate  (cytosol)
   Genes: BMY38_RS00135 [WP_092761010_1]

3. G glutamyltransferase, EC 2.3.2.2
   L-Alanine + Reduced glutathione → Cys-Gly + 5 L Glutamyl L alanine  (cytosol)
   Genes: BMY38_RS13855 [WP_092763785_1] or (ggt [WP_092759245_1] and BMY38_RS03565 [WP_092759807_1])

Subsystem: Other Amino Acid Metabolism